Riboflavin/FAD biosynthesis in Lacimicrobium alkaliphilum YelD216

Genome GCF_001466725.1 (Gammaproteobacteria); 9 of 12 orthologous groups present.

- ribA, GTP cyclohydrolase II (COG0807; EC 3.5.4.25): AT746_RS00725 (WP_062475039.1, 205 aa), AT746_RS13750 (WP_062481227.1, 368 aa)
  GTP + 4 H2O = 2,5-diamino-6-hydroxy-4-(5-phosphoribosylamino)-pyrimidine + formate + 2 phosphate + 3 H(+)
- ArfB, 2-amino-5-formylamino-6-ribosylaminopyrimidin-4-one 5'-monophosphate deformylase (COG1402; EC 3.5.1.102): AT746_RS01920 (WP_062475690.1, 247 aa)
  2-amino-5-formylamino-6-(5-phospho-D-ribosylamino)pyrimidin-4(3H)-one + H2O = 2,5-diamino-6-(1-D-ribosylamino)pyrimidin-4(3H)-one 5'-phosphate + formate + H(+)
- RibD1, Diaminohydroxyphosphoribosylaminopyrimidine deaminase (COG0117; EC 3.5.4.26): AT746_RS13760 (WP_062481232.1, 374 aa)
  2,5-diamino-6-hydroxy-4-(5-phosphoribosylamino)-pyrimidine + H2O + H(+) = 5-amino-6-(5-phospho-D-ribosylamino)uracil + NH4(+)
- RibD2, 5-amino-6-(5-phosphoribosylamino)uracil reductase (COG1985; EC 1.1.1.193): AT746_RS13760 (WP_062481232.1, 374 aa)
  5-amino-6-(5-phospho-D-ribitylamino)uracil + NADP(+) = 5-amino-6-(5-phospho-D-ribosylamino)uracil + NADPH + H(+)
- RibB, 3,4-dihydroxy-2-butanone 4-phosphate synthase (COG0108; EC 4.1.99.12): AT746_RS13750 (WP_062481227.1, 368 aa)
  D-ribulose 5-phosphate = (2S)-2-hydroxy-3-oxobutyl phosphate + formate + H(+)
- RibE, 6,7-dimethyl-8-ribityllumazine synthase (COG0054; EC 2.5.1.78): AT746_RS13745 (WP_062481225.1, 157 aa)
  (2S)-2-hydroxy-3-oxobutyl phosphate + 5-amino-6-(D-ribitylamino)uracil = 6,7-dimethyl-8-(1-D-ribityl)lumazine + phosphate + 2 H2O + H(+)
- RibC, Riboflavin synthase (COG0307; EC 2.5.1.9): AT746_RS13755 (WP_062481229.1, 218 aa)
  2 6,7-dimethyl-8-(1-D-ribityl)lumazine + H(+) = 5-amino-6-(D-ribitylamino)uracil + riboflavin
- RibF1, FAD synthase (COG0196; EC 2.7.7.2): AT746_RS13550 (WP_062481162.1, 307 aa)
  FMN + ATP + H(+) = FAD + diphosphate
- RibL, FAD synthase (COG0615; EC 2.7.7.2): AT746_RS18760 (WP_062483537.1, 131 aa)
  FMN + ATP + H(+) = FAD + diphosphate
Not found in this genome: gch3 (COG2429), RibCA (COG1731), RifK (COG1339)
